MapMan bin: Cellular respiration > tricarboxylic acid cycle > mitochondrial NAD-dependent malic enzyme
Species: Ceratophyllum demersum
Database: MapMan bin assignment (PLAZA 5.0)
Identifier: 2.3.9
Parent bin: Cellular respiration > tricarboxylic acid cycle

Genes assigned to this bin (2):
- CDE04G1559
- CDE11G0959
